# Glutathione metabolism - Candidozyma auris
KEGG pathway caur00480
Organism: Candidozyma auris (Eukaryotes > Fungi > Ascomycetes > Pichiomycetes)
Projected from a reference pathway through KEGG orthologs, so not all of it need apply to this organism.
Class: Metabolism > Metabolism of other amino acids

Glutathione biosynthesis, glutamate => glutathione (module M00118, partly present):
1. L-Glutamate => gamma-L-Glutamyl-L-cysteine. ATP + L-Glutamate + L-Cysteine <=> ADP + Orthophosphate + gamma-L-Glutamyl-L-cysteine (R00894, EC 6.3.2.2). Catalysed by glutamate---cysteine ligase catalytic subunit: CJI96_0000071.
2. gamma-L-Glutamyl-L-cysteine => Glutathione. ATP + gamma-L-Glutamyl-L-cysteine + Glycine <=> ADP + Orthophosphate + Glutathione (R00497, EC 6.3.2.3). Catalysed by glutathione synthase: CJI96_0003788.

Further reactions:
* 5-Oxoproline => L-Glutamate. ATP + 5-Oxoproline + 2 H2O <=> ADP + Orthophosphate + L-Glutamate (R00251, EC 3.5.2.9). Catalysed by 5-oxoprolinase (ATP-hydrolysing): CJI96_0003757.
* NADPH + Glutathione disulfide => NADP+ + Glutathione. 2 Glutathione + NADP+ <=> Glutathione disulfide + NADPH + H+ (R00115, EC 1.8.1.7). Catalysed by glutathione reductase (NADPH): CJI96_0002350.
* Glutathione => Cys-Gly + L-Glutamate. Glutathione + H2O <=> Cys-Gly + L-Glutamate (R00494, EC 3.4.19.13). Catalysed by gamma-glutamyltranspeptidase / glutathione hydrolase: CJI96_0001769, CJI96_0005486.
* Cys-Gly => Glycine + L-Cysteine. Cys-Gly + H2O <=> L-Cysteine + Glycine (R00899, EC 3.4.13.-). Catalysed by Cys-Gly metallodipeptidase DUG1: CJI96_0005379.
* Glutathione + L-Amino acid => (5-L-Glutamyl)-L-amino acid + Cys-Gly. Glutathione + L-Amino acid <=> Cys-Gly + (5-L-Glutamyl)-L-amino acid (R01262, EC 2.3.2.2). Catalysed by gamma-glutamyltranspeptidase / glutathione hydrolase: CJI96_0001769, CJI96_0005486.
* RX + Glutathione => R-S-Glutathione. RX + Glutathione <=> Halide + R-S-Glutathione (R03522, EC 2.5.1.18). Catalysed by glutathione S-transferase: CJI96_0002591, CJI96_0002670, CJI96_0002676, CJI96_0003016.
* R-S-Glutathione => R-S-Cysteinylglycine + L-Glutamate. R-S-Glutathione + H2O <=> R-S-Cysteinylglycine + L-Glutamate (R03916, EC 2.3.2.2). Catalysed by gamma-glutamyltranspeptidase / glutathione hydrolase: CJI96_0001769, CJI96_0005486.
* R-S-Cysteinylglycine => S-Substituted L-cysteine + Glycine. R-S-Cysteinylglycine + H2O <=> S-Substituted L-cysteine + Glycine (R04951, EC 3.4.13.-). Catalysed by Cys-Gly metallodipeptidase DUG1: CJI96_0005379.
* Glutathione <=> Cys-Gly + 5-Oxoproline (R11861, EC 4.3.2.7). Catalysed by glutathione-specific gamma-glutamylcyclotransferase: CJI96_0001950.
* Glutathione => Glutathione disulfide. 2 Glutathione + ROOH <=> Glutathione disulfide + H2O + ROH (R12578, EC 1.11.1.27). Catalysed by glutaredoxin/glutathione-dependent peroxiredoxin: CJI96_0002031, CJI96_0002954.
* Spermidine => Spermine. S-Adenosylmethioninamine + Spermidine <=> 5'-Methylthioadenosine + Spermine (R02869, EC 2.5.1.22). Catalysed by spermine synthase: CJI96_0002513.
* Tryparedoxin => Tryparedoxin disulfide. 2'-Deoxyribonucleoside diphosphate + Tryparedoxin disulfide + H2O <=> Ribonucleoside diphosphate + Tryparedoxin (R08363, EC 1.17.4.1). Catalysed by ribonucleoside-diphosphate reductase subunit M1: CJI96_0003902, CJI96_0004550; ribonucleoside-diphosphate reductase subunit M2: CJI96_0003755.
* Trypanothione => Trypanothione disulfide. 2'-Deoxyribonucleoside diphosphate + Trypanothione disulfide + H2O <=> Ribonucleoside diphosphate + Trypanothione (R08364, EC 1.17.4.1). Catalysed by ribonucleoside-diphosphate reductase subunit M1: CJI96_0003902, CJI96_0004550; ribonucleoside-diphosphate reductase subunit M2: CJI96_0003755.
* NADP+ => NADPH. Isocitrate + NADP+ <=> 2-Oxoglutarate + CO2 + NADPH + H+ (R00267, EC 1.1.1.42). Catalysed by isocitrate dehydrogenase: CJI96_0001367, CJI96_0001714.
* NADP+ => NADPH. 6-Phospho-D-gluconate + NADP+ <=> D-Ribulose 5-phosphate + CO2 + NADPH + H+ (R01528, EC 1.1.1.44). Catalysed by 6-phosphogluconate dehydrogenase: CJI96_0004851, CJI96_0004911.
* NADP+ => NADPH. beta-D-Glucose 6-phosphate + NADP+ <=> D-Glucono-1,5-lactone 6-phosphate + NADPH + H+ (R02736, EC 1.1.1.363, 1.1.1.49). Catalysed by glucose-6-phosphate 1-dehydrogenase: CJI96_0004600.
* L-Ornithine => Putrescine. L-Ornithine <=> Putrescine + CO2 (R00670, EC 4.1.1.17). Catalysed by ornithine decarboxylase: CJI96_0003739.
* Putrescine => Spermidine. S-Adenosylmethioninamine + Putrescine <=> 5'-Methylthioadenosine + Spermidine (R01920, EC 2.5.1.16). Catalysed by spermidine synthase: CJI96_0003706.
* Cadaverine => Aminopropylcadaverine. S-Adenosylmethioninamine + Cadaverine <=> 5'-Methylthioadenosine + Aminopropylcadaverine (R08359, EC 2.5.1.16). Catalysed by spermidine synthase: CJI96_0003706.
